Chmp4c
Organism: Rattus norvegicus (translated from human by orthology)
Identifier: F1LPT7

Regulation collected from pathway and interaction resources:
- Aurkb (Aurora kinase B) activates Chmp4c [PhosphoSite, RLIMS-P, SIGNOR, iPTMnet; PMID 22422861, 22724069, 30905608, 27126587, 28004745]
- Tp53 (Cellular tumor antigen p53) activates Chmp4c [SPIKE; PMID 18431400]
- Ulk3 (Serine/threonine-protein kinase ULK3) inhibits Chmp4c [SIGNOR; PMID 26011858]
- Tp53 (Cellular tumor antigen p53) induces transcription of Chmp4c [DoRothEA-reviews, GEREDB, DoRothEA confidence A; PMID 19302216, 18431400]
- Binding partners, no direction known: A6HPZ0 [HINT, IntAct, SPIKE; PMID 17711858, 19302785]; Chmp4b [HINT, HPRD, Lit-BM-17; PMID 14505570, 16730941, 33961781]; Pdcd6ip [DIP, HINT, HPRD, IntAct, Lit-BM-17, SPIKE, Wang; PMID 18511562, 14505570, 14678797, 30181294, 21988832, 16189514]; Vps4a [HINT, HPRD; PMID 14505570, 24814515]